# Lysine biosynthesis - Beutenbergia cavernae
KEGG pathway bcv00300
Organism: Beutenbergia cavernae (Prokaryotes > Bacteria > Actinomycetota > Beutenbergia)
Genes are placed on KEGG's reference pathway by orthology. The organism may not use every step.
Class: Metabolism > Amino acid metabolism

Lysine biosynthesis, succinyl-DAP pathway, aspartate => lysine (module M00016, complete in this genome)
Step 1: L-Aspartate => 4-Phospho-L-aspartate. ATP + L-Aspartate <=> ADP + 4-Phospho-L-aspartate (R00480, EC 2.7.2.4). Catalysed by aspartate kinase: Bcav_0559.
Step 2: 4-Phospho-L-aspartate => L-Aspartate 4-semialdehyde. L-Aspartate 4-semialdehyde + Orthophosphate + NADP+ <=> 4-Phospho-L-aspartate + NADPH + H+ (R02291, EC 1.2.1.11). Catalysed by aspartate-semialdehyde dehydrogenase: Bcav_0560.
Step 3: L-Aspartate 4-semialdehyde => (2S,4S)-4-Hydroxy-2,3,4,5-tetrahydrodipicolinate. L-Aspartate 4-semialdehyde + Pyruvate <=> (2S,4S)-4-Hydroxy-2,3,4,5-tetrahydrodipicolinate + H2O (R10147, EC 4.3.3.7). Catalysed by 4-hydroxy-tetrahydrodipicolinate synthase: Bcav_0868, Bcav_2466, Bcav_2144, Bcav_1435, Bcav_1978, Bcav_3771, Bcav_3445, Bcav_1512.
Step 4: (2S,4S)-4-Hydroxy-2,3,4,5-tetrahydrodipicolinate => 2,3,4,5-Tetrahydrodipicolinate. 2,3,4,5-Tetrahydrodipicolinate + NAD+ + H2O <=> (2S,4S)-4-Hydroxy-2,3,4,5-tetrahydrodipicolinate + NADH + H+ (R04198, EC 1.17.1.8). Catalysed by 4-hydroxy-tetrahydrodipicolinate reductase: Bcav_2472. Alternatively: 2,3,4,5-Tetrahydrodipicolinate + NADP+ + H2O <=> (2S,4S)-4-Hydroxy-2,3,4,5-tetrahydrodipicolinate + NADPH + H+ (R04199, EC 1.17.1.8). Catalysed by 4-hydroxy-tetrahydrodipicolinate reductase: Bcav_2472.
Step 5: 2,3,4,5-Tetrahydrodipicolinate => N-Succinyl-2-L-amino-6-oxoheptanedioate. Succinyl-CoA + 2,3,4,5-Tetrahydrodipicolinate + H2O <=> CoA + N-Succinyl-2-L-amino-6-oxoheptanedioate (R04365, EC 2.3.1.117). Catalysed by 2,3,4,5-tetrahydropyridine-2,6-dicarboxylate N-succinyltransferase: Bcav_1132.
Step 6: N-Succinyl-2-L-amino-6-oxoheptanedioate <=> N-Succinyl-LL-2,6-diaminoheptanedioate. N-Succinyl-LL-2,6-diaminoheptanedioate + 2-Oxoglutarate <=> N-Succinyl-2-L-amino-6-oxoheptanedioate + L-Glutamate (R04475, EC 2.6.1.17). Catalysed by acetylornithine/N-succinyldiaminopimelate aminotransferase: Bcav_2370; N-succinyldiaminopimelate aminotransferase: Bcav_2813.
Step 7: N-Succinyl-LL-2,6-diaminoheptanedioate => LL-2,6-Diaminoheptanedioate. N-Succinyl-LL-2,6-diaminoheptanedioate + H2O <=> Succinate + LL-2,6-Diaminoheptanedioate (R02734, EC 3.5.1.18). Catalysed by succinyl-diaminopimelate desuccinylase: Bcav_2929.
Step 8: LL-2,6-Diaminoheptanedioate <=> meso-2,6-Diaminoheptanedioate (R02735, EC 5.1.1.7). Catalysed by diaminopimelate epimerase: Bcav_2438.
Step 9: meso-2,6-Diaminoheptanedioate => L-Lysine. meso-2,6-Diaminoheptanedioate <=> L-Lysine + CO2 (R00451, EC 4.1.1.20). Catalysed by diaminopimelate decarboxylase: Bcav_1280.

Further reactions
2-Oxoadipate <=> L-2-Aminoadipate. L-2-Aminoadipate + 2-Oxoglutarate <=> 2-Oxoadipate + L-Glutamate (R01939, EC 2.6.1.39). Catalysed by 2-aminoadipate transaminase: Bcav_4214, Bcav_0424.
meso-2,6-Diaminoheptanedioate => UDP-N-acetylmuramoyl-L-alanyl-gamma-D-glutamyl-meso-2,6-diaminopimelate. ATP + UDP-N-acetylmuramoyl-L-alanyl-D-glutamate + meso-2,6-Diaminoheptanedioate <=> ADP + Orthophosphate + UDP-N-acetylmuramoyl-L-alanyl-gamma-D-glutamyl-meso-2,6-diaminopimelate (R02788, EC 6.3.2.13). Catalysed by UDP-N-acetylmuramoyl-L-alanyl-D-glutamate--2,6-diaminopimelate ligase: Bcav_2415.
UDP-N-acetylmuramoyl-L-alanyl-gamma-D-glutamyl-meso-2,6-diaminopimelate => UDP-N-acetylmuramoyl-L-alanyl-D-glutamyl-6-carboxy-L-lysyl-D-alanyl-D-alanine. ATP + UDP-N-acetylmuramoyl-L-alanyl-gamma-D-glutamyl-meso-2,6-diaminopimelate + D-Alanyl-D-alanine <=> ADP + Orthophosphate + UDP-N-acetylmuramoyl-L-alanyl-D-glutamyl-6-carboxy-L-lysyl-D-alanyl-D-alanine (R04617, EC 6.3.2.10). Catalysed by UDP-N-acetylmuramoyl-tripeptide--D-alanyl-D-alanine ligase: Bcav_2414.
L-Homoserine <=> L-Aspartate 4-semialdehyde. L-Homoserine + NAD+ <=> L-Aspartate 4-semialdehyde + NADH + H+ (R01773, EC 1.1.1.3). Catalysed by homoserine dehydrogenase: Bcav_1281.
L-Homoserine <=> L-Aspartate 4-semialdehyde. L-Homoserine + NADP+ <=> L-Aspartate 4-semialdehyde + NADPH + H+ (R01775, EC 1.1.1.3). Catalysed by homoserine dehydrogenase: Bcav_1281.

Compounds on the reference map, across all species
Acetyl-CoA; 2-Oxoglutarate; L-Lysine; L-Aspartate; L-Homoserine; 2-Oxoadipate; L-Aspartate 4-semialdehyde; N6-(L-1,3-Dicarboxypropyl)-L-lysine; LL-2,6-Diaminoheptanedioate; meso-2,6-Diaminoheptanedioate; L-2-Aminoadipate; (R)-2-Hydroxybutane-1,2,4-tricarboxylate; 4-Phospho-L-aspartate; L-2-Amino-6-oxoheptanedioate; 2,3,4,5-Tetrahydrodipicolinate; (Z)-But-1-ene-1,2,4-tricarboxylate; L-2-Aminoadipate 6-semialdehyde; N6-Acetyl-LL-2,6-diaminoheptanedioate; N-Succinyl-LL-2,6-diaminoheptanedioate; N-Succinyl-2-L-amino-6-oxoheptanedioate; UDP-N-acetylmuramoyl-L-alanyl-gamma-D-glutamyl-meso-2,6-diaminopimelate; UDP-N-acetylmuramoyl-L-alanyl-D-glutamyl-6-carboxy-L-lysyl-D-alanyl-D-alanine; alpha-Aminoadipoyl-S-acyl enzyme; N-Acetyl-L-2-amino-6-oxopimelate; L-2-Aminoadipate adenylate; Homoisocitrate; L-Pyrrolysine; LysW-gamma-L-alpha-aminoadipate; LysW-gamma-L-alpha-aminoadipyl 6-phosphate; LysW-gamma-L-alpha-aminoadipate 6-semialdehyde; LysW-gamma-L-lysine; (2S,4S)-4-Hydroxy-2,3,4,5-tetrahydrodipicolinate; (2R,3R)-3-Methylornithine; (2R,3R)-3-Methylornithinyl-N6-lysine; (2R,3R)-3-Methylglutamyl-5-semialdehyde-N6-lysine

Modules complete in this genome
Lysine biosynthesis, succinyl-DAP pathway, aspartate => lysine (M00016)

Related pathways
Glycolysis / Gluconeogenesis; Citrate cycle (TCA cycle); Alanine, aspartate and glutamate metabolism; Glycine, serine and threonine metabolism; Lysine degradation; Peptidoglycan biosynthesis; Pyruvate metabolism
